Phospholipid metabolism in Filimonas lacunae

Class: Lipid metabolism. Proteins placed by automatic annotation (unreviewed entries).

Member: acyl phosphate:glycerol-3-phosphate acyltransferase (EC 2.3.1.275). Genes: plsY (SAMN05421788_108157, A0A173MDN3)
  an acyl phosphate + sn-glycerol 3-phosphate = a 1-acyl-sn-glycero-3-phosphate + phosphate [RHEA:34075]
Member: phosphate acyltransferase (EC 2.3.1.274). Genes: plsX (SAMN05421788_108257, A0A1N7R282)
  a fatty acyl-[ACP] + phosphate = an acyl phosphate + holo-[ACP] [RHEA:42292]
